Anaplerotic reactions in Saccharomyces cerevisiae S288C
Subsystem of iTO977_v1.00_raven (YeastsModels), a genome-scale metabolic model of Saccharomyces cerevisiae S288C. It holds 7 reactions.

1. Fructose-1,6-bisphosphatase, EC 3.1.3.11
   beta-D-fructofuranose 1,6-bisphosphate → beta-D-fructofuranose 6-phosphate + phosphate  (cytoplasm)

2. Isocitrate lyase, EC 4.1.3.1
   isocitrate → glyoxylate + succinate  (cytoplasm)

3. Malate synthase 2, glyoxysomal, EC 2.3.3.9
   acetyl-CoA + glyoxylate → CoA + malate  (cytoplasm)

4. NAD-dependent malic enzyme, mitochondrial, EC 1.1.1.38
   NADP(+) + malate → CO2 + NADPH + pyruvate  (mitochondrion)

5. Pyruvate carboxylase 1, EC 6.4.1.1
   ATP + CO2 + pyruvate → ADP + oxaloacetate + phosphate  (cytoplasm)

6. Phosphoenolpyruvate carboxykinase [ATP], EC 4.1.1.49
   ATP + oxaloacetate → ADP + CO2 + phosphoenolpyruvate  (cytoplasm)

7. aconitase, mitochondrial
   2-Methylcitrate → methylisocitrate  (mitochondrion)